Organism: Coniochaeta pulveracea. Proteins placed by automatic annotation (unreviewed entries).

Sub-pathway: acetoacetate from (S)-3-hydroxy-3-methylglutaryl-CoA
Step 1 of 1: hydroxymethylglutaryl-CoA lyase (EC 4.1.3.4). Genes: DL546_004262 (A0A420Y0R6)
  (3S)-3-hydroxy-3-methylglutaryl-CoA = acetoacetate + acetyl-CoA [RHEA:24404]

Pathway: (S)-3-hydroxy-3-methylglutaryl-CoA degradation (metabolic intermediate metabolism) in Coniochaeta pulveracea.
